Ribosome 30S subunit in Filifactor alocis ATCC 35896

Genome GCF_000163895.2 (Clostridia); 21 of 21 orthologous groups present.

- RpsA, Ribosomal protein S1 (COG0539): HMPREF0389_RS06075 (WP_014262749.1, 394 aa)
- RpsB, Ribosomal protein S2 (COG0052): HMPREF0389_RS01490 (WP_014261972.1, 252 aa)
- RpsC, Ribosomal protein S3 (COG0092): HMPREF0389_RS06510 (WP_014262834.1, 265 aa)
- RpsD, Ribosomal protein S4 or related protein (COG0522): HMPREF0389_RS07905 (WP_041250859.1, 192 aa)
- RpsE, Ribosomal protein S5 (COG0098): HMPREF0389_RS06455 (WP_014262823.1, 168 aa)
- RpsF, Ribosomal protein S6 (COG0360): HMPREF0389_RS08440 (WP_014263204.1, 95 aa)
- RpsG, Ribosomal protein S7 (COG0049): HMPREF0389_RS03100 (WP_014262275.1, 156 aa)
- RpsH, Ribosomal protein S8 (COG0096): HMPREF0389_RS06470 (WP_014262826.1, 132 aa)
- RpsI, Ribosomal protein S9 (COG0103): HMPREF0389_RS02760 (WP_014262207.1, 130 aa)
- RpsJ, Ribosomal protein S10 (COG0051): HMPREF0389_RS06545 (WP_014262841.1, 103 aa)
- RpsK, Ribosomal protein S11 (COG0100): HMPREF0389_RS06405 (WP_014262813.1, 133 aa)
- RpsL, Ribosomal protein S12 (COG0048): HMPREF0389_RS03105 (WP_014262276.1, 139 aa)
- RpsM, Ribosomal protein S13 (COG0099): HMPREF0389_RS06410 (WP_014262814.1, 121 aa)
- RpsN, Ribosomal protein S14 (COG0199): HMPREF0389_RS06475 (WP_014262827.1, 61 aa)
- RpsO, Ribosomal protein S15P/S13E (COG0184): HMPREF0389_RS01500 (WP_014261974.1, 87 aa)
- RpsP, Ribosomal protein S16 (COG0228): HMPREF0389_RS06375 (WP_014262807.1, 92 aa)
- RpsQ, Ribosomal protein S17 (COG0186): HMPREF0389_RS06495 (WP_014262831.1, 85 aa)
- RpsR, Ribosomal protein S18 (COG0238): HMPREF0389_RS08450 (WP_014263206.1, 77 aa)
- RpsS, Ribosomal protein S19 (COG0185): HMPREF0389_RS06520 (WP_014262836.1, 93 aa)
- RpsT, Ribosomal protein S20 (COG0268): HMPREF0389_RS03055 (WP_041250773.1, 87 aa)
- RpsU, Ribosomal protein S21 (COG0828): HMPREF0389_RS01280 (WP_014261932.1, 58 aa)
